Mismatch repair - Vibrio coralliilyticus RE98
KEGG pathway vcy03430
Organism: Vibrio coralliilyticus RE98 (Prokaryotes > Bacteria > other Gammaproteobacteria > Vibrio)
Genes are placed on KEGG's reference pathway by orthology. The organism may not use every step.
Class: Genetic Information Processing > Replication and repair

[Genes]
* IX92_06255: exonuclease I [K01141; EC 3.1.11.1]
* ligA (IX92_11510): NAD-dependent DNA ligase LigA [K01972; EC 6.5.1.2]
* dnaE (IX92_11830): DNA polymerase III subunit alpha [K02337; EC 2.7.7.7]
* IX92_15950: DNA polymerase III subunit beta [K02338; EC 2.7.7.7]
* IX92_25610: hypothetical protein [K02338; EC 2.7.7.7]
* IX92_01240: DNA polymerase III subunit chi [K02339; EC 2.7.7.7]
* holA (IX92_11590): DNA polymerase III subunit delta [K02340; EC 2.7.7.7]
* IX92_04280: DNA polymerase III subunit delta' [K02341; EC 2.7.7.7]
* IX92_11775: DNA polymerase III subunit epsilon [K02342; EC 2.7.7.7]
* IX92_14925: DNA polymerase III subunit epsilon [K02342; EC 2.7.7.7]
* IX92_21435: DNA polymerase III subunit epsilon [K02342; EC 2.7.7.7]
* IX92_03905: DNA polymerase III subunit gamma/tau [K02343; EC 2.7.7.7]
* IX92_12610: DNA polymerase III subunit psi [K02344; EC 2.7.7.7]
* IX92_02790: exodeoxyribonuclease VII large subunit [K03601; EC 3.1.11.6]
* IX92_03280: exodeoxyribonuclease VII small subunit [K03602; EC 3.1.11.6]
* uvrD (IX92_00555): DNA-dependent helicase II [K03657; EC 5.6.2.4]
* IX92_14135: DNA adenine methylase [K06223; EC 2.1.1.72]
